# Cell wall organisation > hemicellulose > xyloglucan > modification and degradation

Organism: Setaria italica
Source: MapMan bin assignment (PLAZA 5.0)

Cell wall organisation > hemicellulose > xyloglucan > modification and degradation > xyloglucan O-acetyltransferase (AXY9) (1):
- Seita.9G341600

Cell wall organisation > hemicellulose > xyloglucan > modification and degradation > xyloglucan O-acetyltransferase (AXY4) (4):
Seita.2G191300 Seita.9G260200 Seita.4G103800 Seita.2G191400

Cell wall organisation > hemicellulose > xyloglucan > modification and degradation > 1,2-alpha-fucosidase (3):
- Seita.9G276000
- Seita.9G276200
- Seita.9G276100

Cell wall organisation > hemicellulose > xyloglucan > modification and degradation > 1,2-beta-galactosidase (1):
Seita.5G399300

Cell wall organisation > hemicellulose > xyloglucan > modification and degradation > 1,6-alpha-xylosidase (1):
- Seita.5G088500

Cell wall organisation > hemicellulose > xyloglucan > modification and degradation > xyloglucan endotransglucosylase/hydrolase (3):
- Seita.9G337200
- Seita.2G313800
- Seita.9G573900

Cell wall organisation > hemicellulose > xyloglucan > modification and degradation > alpha-L-fucosidase (FXG) (1):
Seita.2G371400

Identifier: 21.2.1.2
Parent bin: Cell wall organisation > hemicellulose > xyloglucan
Child terms with annotated genes: Cell wall organisation > hemicellulose > xyloglucan > modification and degradation > xyloglucan O-acetyltransferase (AXY9) (1); Cell wall organisation > hemicellulose > xyloglucan > modification and degradation > xyloglucan O-acetyltransferase (AXY4) (4); Cell wall organisation > hemicellulose > xyloglucan > modification and degradation > 1,2-alpha-fucosidase (3); Cell wall organisation > hemicellulose > xyloglucan > modification and degradation > 1,2-beta-galactosidase (1); Cell wall organisation > hemicellulose > xyloglucan > modification and degradation > 1,6-alpha-xylosidase (1); Cell wall organisation > hemicellulose > xyloglucan > modification and degradation > xyloglucan endotransglucosylase/hydrolase (3); Cell wall organisation > hemicellulose > xyloglucan > modification and degradation > alpha-L-fucosidase (FXG) (1)
